Organism: Microchloropsis gaditana. Proteins placed by automatic annotation (unreviewed entries).

Other members. Genes: Naga_100004g40 (W7TM80)

Pathway: phosphatidylethanolamine biosynthesis (phospholipid metabolism) in Microchloropsis gaditana.
